Pathway: Phenylalanine, tyrosine and tryptophan biosynthesis - Myroides sp. A21
KEGG pathway myr00400
Organism: Myroides sp. A21 (Prokaryotes > Bacteria > Bacteroidota > Myroides)
Derived from the reference map by orthology, which does not show that the pathway is active here.
Class: Metabolism > Amino acid metabolism

Tryptophan biosynthesis, chorismate => tryptophan (module M00023, partly present):
(1) Chorismate => Anthranilate. Chorismate + Ammonia <=> Anthranilate + Pyruvate + H2O (R00985, EC 4.1.3.27). Catalysed by anthranilate synthase component II: trpG (MYRA21_1376). Alternatively: Chorismate + L-Glutamine <=> Anthranilate + Pyruvate + L-Glutamate (R00986, EC 4.1.3.27). Catalysed by anthranilate synthase component II: trpG.
(2) Anthranilate <=> N-(5-Phospho-D-ribosyl)anthranilate. N-(5-Phospho-D-ribosyl)anthranilate + Diphosphate <=> Anthranilate + 5-Phospho-alpha-D-ribose 1-diphosphate (R01073, EC 2.4.2.18). Catalysed by anthranilate phosphoribosyltransferase: trpD (MYRA21_1375).
(3) N-(5-Phospho-D-ribosyl)anthranilate <=> 1-(2-Carboxyphenylamino)-1-deoxy-D-ribulose 5-phosphate (R03509, EC 5.3.1.24). Catalysed by phosphoribosylanthranilate isomerase: trpF (MYRA21_1373).
(4) 1-(2-Carboxyphenylamino)-1-deoxy-D-ribulose 5-phosphate <=> Indoleglycerol phosphate. 1-(2-Carboxyphenylamino)-1-deoxy-D-ribulose 5-phosphate <=> Indoleglycerol phosphate + CO2 + H2O (R03508, EC 4.1.1.48). Catalysed by indole-3-glycerol phosphate synthase: trpC (MYRA21_1374).
(5) Indoleglycerol phosphate <=> L-Tryptophan. L-Serine + Indoleglycerol phosphate <=> L-Tryptophan + D-Glyceraldehyde 3-phosphate + H2O (R02722, EC 4.2.1.20). Catalysed by tryptophan synthase alpha chain: trpA (MYRA21_1371); tryptophan synthase beta chain: MYRA21_0258, trpB (MYRA21_1372).

Shikimate pathway, phosphoenolpyruvate + erythrose-4P => chorismate (module M00022, partly present):
(1) Phosphoenolpyruvate + D-Erythrose 4-phosphate => 2-Dehydro-3-deoxy-D-arabino-heptonate 7-phosphate. Reaction R01826. No gene is listed for this step.
(2) 2-Dehydro-3-deoxy-D-arabino-heptonate 7-phosphate => 3-Dehydroquinate. 2-Dehydro-3-deoxy-D-arabino-heptonate 7-phosphate <=> 3-Dehydroquinate + Orthophosphate (R03083, EC 4.2.3.4). Catalysed by 3-dehydroquinate synthase: aroB (MYRA21_2996).
(3) 3-Dehydroquinate <=> 3-Dehydroshikimate. 3-Dehydroquinate <=> 3-Dehydroshikimate + H2O (R03084, EC 4.2.1.10). Catalysed by 3-dehydroquinate dehydratase II: aroQ (MYRA21_2067).
(4) 3-Dehydroshikimate <=> Shikimate. Reaction R02413. No gene is listed for this step.
(5) Shikimate => Shikimate 3-phosphate. ATP + Shikimate <=> ADP + Shikimate 3-phosphate (R02412, EC 2.7.1.71). Catalysed by shikimate kinase: aroK (MYRA21_0317).
(6) Shikimate 3-phosphate <=> 5-O-(1-Carboxyvinyl)-3-phosphoshikimate. Phosphoenolpyruvate + Shikimate 3-phosphate <=> Orthophosphate + 5-O-(1-Carboxyvinyl)-3-phosphoshikimate (R03460, EC 2.5.1.19). Catalysed by 3-phosphoshikimate 1-carboxyvinyltransferase: aroA (MYRA21_1880).
(7) 5-O-(1-Carboxyvinyl)-3-phosphoshikimate => Chorismate. 5-O-(1-Carboxyvinyl)-3-phosphoshikimate <=> Chorismate + Orthophosphate (R01714, EC 4.2.3.5). Catalysed by chorismate synthase: aroC (MYRA21_2819).

Phenylalanine biosynthesis, chorismate => phenylpyruvate => phenylalanine (module M00024, partly present):
(1) Chorismate <=> Prephenate (R01715, EC 5.4.99.5). Catalysed by chorismate mutase: aroF (MYRA21_1865).
(2) Prephenate => Phenylpyruvate. Prephenate <=> Phenylpyruvate + H2O + CO2 (R01373, EC 4.2.1.51). Catalysed by prephenate dehydratase: pheA (MYRA21_3536).
(3) Phenylpyruvate <=> L-Phenylalanine. L-Phenylalanine + 2-Oxoglutarate <=> Phenylpyruvate + L-Glutamate (R00694, EC 2.6.1.1, 2.6.1.9). Catalysed by aspartate aminotransferase: MYRA21_1605, aspC (MYRA21_3729); histidinol-phosphate aminotransferase: MYRA21_0966, hisC (MYRA21_3743).

Tyrosine biosynthesis, chorismate => HPP => tyrosine (module M00025, partly present):
(1) Chorismate <=> Prephenate. Reaction R01715 (aroF), as in step 1 of module M00024.
(2) Prephenate <=> 3-(4-Hydroxyphenyl)pyruvate. Prephenate + NAD+ <=> 3-(4-Hydroxyphenyl)pyruvate + CO2 + NADH + H+ (R01728, EC 1.3.1.12). Catalysed by prephenate dehydrogenase: MYRA21_1438.
(3) 3-(4-Hydroxyphenyl)pyruvate <=> L-Tyrosine. L-Tyrosine + 2-Oxoglutarate <=> 3-(4-Hydroxyphenyl)pyruvate + L-Glutamate (R00734, EC 2.6.1.1, 2.6.1.9). Catalysed by aspartate aminotransferase: MYRA21_1605, aspC; histidinol-phosphate aminotransferase: MYRA21_0966, hisC.

Further reactions:
* L-Arogenate => L-Phenylalanine. L-Arogenate <=> L-Phenylalanine + H2O + CO2 (R00691, EC 4.2.1.51). Catalysed by prephenate dehydratase: pheA.
* Indoleglycerol phosphate <=> Indole. Indoleglycerol phosphate <=> Indole + D-Glyceraldehyde 3-phosphate (R02340, EC 4.2.1.20). Catalysed by tryptophan synthase alpha chain: trpA; tryptophan synthase beta chain: MYRA21_0258, trpB.
* Indole => L-Tryptophan. L-Serine + Indole <=> L-Tryptophan + H2O (R00674, EC 4.2.1.20). Catalysed by tryptophan synthase alpha chain: trpA; tryptophan synthase beta chain: MYRA21_0258, trpB.
* L-Phenylalanine => L-Tyrosine. Tetrahydrobiopterin + L-Phenylalanine + Oxygen <=> Dihydrobiopterin + L-Tyrosine + H2O (R01795, EC 1.14.16.1). Catalysed by phenylalanine-4-hydroxylase: phhA (MYRA21_0731).
